Molybdopterin biosynthesis in Allomeiothermus silvanus DSM 9946

Genome GCF_000092125.1 (Deinococcota); 10 of 12 orthologous groups present.

- ModA, ABC-type molybdate transport system, periplasmic component (COG0725): MESIL_RS07830 (WP_013158013.1, 248 aa)
- ModB, ABC-type molybdate transport system, permease component (COG4149): MESIL_RS07825 (WP_013158012.1, 225 aa)
- MoaA, GTP 3',8-cyclase MoaA (COG2896; EC 4.1.99.22): MESIL_RS03705 (WP_013157230.1, 324 aa)
  GTP + AH2 + S-adenosyl-L-methionine = (8S)-3',8-cyclo-7,8-dihydroguanosine 5'-triphosphate + 5'-deoxyadenosine + L-methionine + A + H(+)
- MoaC, Molybdenum cofactor biosynthesis enzyme MoaC (COG0315; EC 4.6.1.17): MESIL_RS04655 (WP_013157413.1, 158 aa)
  (8S)-3',8-cyclo-7,8-dihydroguanosine 5'-triphosphate = cyclic pyranopterin phosphate + diphosphate
- MoaE, Molybdopterin synthase catalytic subunit MoaE (COG0314; EC 2.8.1.12): MESIL_RS01700 (WP_013156882.1, 233 aa)
  2 [molybdopterin-synthase sulfur-carrier protein]-C-terminal-Gly-aminoethanethioate + cyclic pyranopterin phosphate + H2O = molybdopterin + 2 [molybdopterin-synthase sulfur-carrier protein]-C-terminal Gly-Gly + 2 H(+)
- MoaD, Molybdopterin synthase sulfur carrier subunit MoaD (COG1977; EC 2.8.1.12): MESIL_RS01700 (WP_013156882.1, 233 aa)
  2 [molybdopterin-synthase sulfur-carrier protein]-C-terminal-Gly-aminoethanethioate + cyclic pyranopterin phosphate + H2O = molybdopterin + 2 [molybdopterin-synthase sulfur-carrier protein]-C-terminal Gly-Gly + 2 H(+)
- MobA, Molybdopterin-guanine dinucleotide biosynthesis protein A (COG0746; EC 2.7.7.77): MESIL_RS01010 (WP_041652209.1, 235 aa), MESIL_RS13575 (WP_013159086.1, 183 aa)
  Mo-molybdopterin + GTP + H(+) = Mo-molybdopterin guanine dinucleotide + diphosphate
- ThiF, Molybdopterin biosynthesis adenylyltransferase (COG0476; EC 2.7.7.80): MESIL_RS08155 (WP_013158069.1, 266 aa)
  [molybdopterin-synthase sulfur-carrier protein]-C-terminal Gly-Gly + ATP + H(+) = [molybdopterin-synthase sulfur-carrier protein]-C-terminal Gly-Gly-AMP + diphosphate
- MoeA, Molybdopterin Mo-transferase (COG0303; EC 2.10.1.1): MESIL_RS00355 (WP_013156625.1, 405 aa)
  adenylyl-molybdopterin + molybdate = Mo-molybdopterin + AMP + H(+)
- MoaB, Molybdopterin adenylyltransferase MoaB/MogA (COG0521; EC 2.7.7.75): MESIL_RS12560 (WP_041653527.1, 180 aa), MESIL_RS15995 (WP_013159527.1, 161 aa)
  molybdopterin + ATP + H(+) = adenylyl-molybdopterin + diphosphate
Not found in this genome: ModC (COG4148), MobB (COG1763)
